Pathway: Selenocompound metabolism - Streptosporangium roseum
KEGG pathway sro00450
Organism: Streptosporangium roseum (Prokaryotes > Bacteria > Actinomycetota > Streptosporangium)
Genes are placed on KEGG's reference pathway by orthology. The organism may not use every step.
Class: Metabolism > Metabolism of other amino acids

Reactions:
  L-Selenocysteine => L-Alanine + Hydrogen selenide. L-Selenocysteine + Reduced acceptor <=> Hydrogen selenide + L-Alanine + Acceptor (R03599, EC 4.4.1.16). Catalysed by cysteine desulfurase / selenocysteine lyase: Sros_5187, Sros_5983.
  Hydrogen selenide => Selenophosphoric acid. ATP + Hydrogen selenide + H2O <=> AMP + Selenophosphoric acid + Orthophosphate (R03595, EC 2.7.9.3). Catalysed by selenide, water dikinase: Sros_3731.
  L-Seryl-tRNA(Sec) + Selenophosphoric acid => L-Selenocysteinyl-tRNA(Sec). L-Seryl-tRNA(Sec) + Selenophosphoric acid <=> L-Selenocysteinyl-tRNA(Sec) + Orthophosphate (R08219, EC 2.9.1.1). Catalysed by L-seryl-tRNA(Ser) seleniumtransferase: Sros_3738.
  Selenate => Adenylyl selenate. ATP + Selenate <=> Diphosphate + Adenylyl selenate (R04929, EC 2.7.7.4). Catalysed by sulfate adenylyltransferase subunit 1: Sros_8600; sulfate adenylyltransferase subunit 2: Sros_8601; sulfate adenylyltransferase: Sros_8587.
  L-Selenocysteine => L-Selenocystathionine. O-Phosphorylhomoserine + L-Selenocysteine <=> L-Selenocystathionine + Orthophosphate (R04944, EC 2.5.1.48). Catalysed by cystathionine gamma-synthase: Sros_8563.
  L-Selenocystathionine => Selenohomocysteine. L-Selenocystathionine + H2O <=> Selenohomocysteine + Ammonia + Pyruvate (R04941, EC 4.4.1.13). Catalysed by cysteine-S-conjugate beta-lyase: Sros_3143.
  Selenohomocysteine => L-Selenomethionine. Selenohomocysteine + 5-Methyltetrahydropteroyltri-L-glutamate <=> L-Selenomethionine + Tetrahydropteroyltri-L-glutamate (R09365, EC 2.1.1.13, 2.1.1.14). Catalysed by 5-methyltetrahydrofolate--homocysteine methyltransferase: Sros_2137, Sros_5917; 5-methyltetrahydropteroyltriglutamate--homocysteine methyltransferase: Sros_7219.
  L-Selenomethionine => Selenomethionyl-tRNA(Met). ATP + L-Selenomethionine + tRNA(Met) <=> AMP + Diphosphate + Selenomethionyl-tRNA(Met) (R04773, EC 6.1.1.10). Catalysed by methionyl-tRNA synthetase: Sros_8622.
  L-Selenocysteine => L-Selenocystathionine. O-Succinyl-L-homoserine + L-Selenocysteine <=> L-Selenocystathionine + Succinate (R04946, EC 2.5.1.48). Catalysed by cystathionine gamma-synthase: Sros_8563.
  Selenite => Hydrogen selenide. Hydrogen selenide + 3 NADP+ + 3 H2O <=> Selenite + 3 NADPH + 5 H+ (R03596, EC 1.8.1.9). Catalysed by thioredoxin reductase (NADPH): Sros_2038, Sros_4028, Sros_9376.
  Methylselenic acid => Methaneselenol. 2 NADPH + 2 H+ + Methylselenic acid <=> 2 NADP+ + 2 H2O + Methaneselenol (R09372, EC 1.8.1.9). Catalysed by thioredoxin reductase (NADPH): Sros_2038, Sros_4028, Sros_9376.
